# Protein biosynthesis > organelle machinery > mitochondrial ribosome biogenesis > small ribosomal subunit proteome > component mS35

Organism: Zea mays
Source: MapMan bin assignment (MapMan store resource 537)

Genes assigned to this bin (1):
- LOC100277624 (Ribosomal protein S24/S35 mitochondrial)

Identifier: 17.6.1.3.25
Parent bin: Protein biosynthesis > organelle machinery > mitochondrial ribosome biogenesis > small ribosomal subunit proteome
